# Bacterial chemotaxis - Sulfuricurvum kujiense
KEGG pathway sku02030
Organism: Sulfuricurvum kujiense (Prokaryotes > Bacteria > Campylobacterota > Sulfuricurvum)
Projected from a reference pathway through KEGG orthologs, so not all of it need apply to this organism.
Only part of this genome's gene assignments is listed here.
Class: Cellular Processes > Cell motility

[Interactions and regulation (reference wiring, genes placed by orthology)]
Sulku_0566 [cheA] group (Sulku_0566 [cheA], Sulku_0970 [cheA], Sulku_1491 [cheA], Sulku_1954 [cheA]) activates Sulku_0963 [cheB]/Sulku_1123 [cheB]/Sulku_1949 [cheB] by phosphorylation.
Sulku_0963 [cheB]/Sulku_1123 [cheB]/Sulku_1949 [cheB] activates and inhibits Sulku_1643 [mcp] by demethylation.
Sulku_1643 [mcp] activates Sulku_0566 [cheA] group.
Sulku_1665 [cheD]/Sulku_1950 [cheD] activates Sulku_1643 [mcp].
Sulku_0966 [cheR]/Sulku_1124 [cheR]/Sulku_1953 [cheR] activates and inhibits Sulku_1643 [mcp] by methylation.

[Genes]
Sulku_0966: MCP methyltransferase, CheR-type [K00575; EC 2.1.1.80]
Sulku_1124: MCP methyltransferase, CheR-type [K00575; EC 2.1.1.80]
Sulku_1953: MCP methyltransferase, CheR-type [K00575; EC 2.1.1.80]
Sulku_1643: methyl-accepting chemotaxis sensory transducer with Cache sensor [K03406]
Sulku_0566: histidine kinase [K03407; EC 2.7.13.3]
Sulku_0970: CheA signal transduction histidine kinase [K03407; EC 2.7.13.3]
Sulku_1491: putative CheA signal transduction histidine kinase [K03407; EC 2.7.13.3]
Sulku_1954: CheA signal transduction histidine kinase [K03407; EC 2.7.13.3]
Sulku_1665: CheD [K03411; EC 3.5.1.44]
Sulku_1950: CheD [K03411; EC 3.5.1.44]
Sulku_0963: response regulator receiver modulated CheB methylesterase [K03412; EC 3.1.1.61, 3.5.1.44]
Sulku_1123: CheB methylesterase [K03412; EC 3.1.1.61, 3.5.1.44]
Sulku_1949: response regulator receiver modulated CheB methylesterase [K03412; EC 3.1.1.61, 3.5.1.44]
